putrescine biosynthesis III

Organism: Kalanchoe laxiflora
Source: KlaxifloraCyc enzyme list, placed on PMN pathways by enzyme name (computationally predicted pathway/genome database)

Identifier: PWY-46
Synonyms: ODC pathway
Pathway class: Putrescine Biosynthesis
Part of: superpathway of polyamine biosynthesis II
Linked pathways: putrescine -> spermidine biosynthesis I
Evidence in the reference record: experimental

Summary (from the reference record of this pathway):
General Backround The polyamines (the most common of which are putrescine, spermidine, and spermine) are a group of positively charged organic polycations that are involved in many biological processes, including binding to nucleic acids, stabilizing membranes, and stimulating several enzymes [PMID 3157043, 4873311, 1409623, 2185470]. While it is clear that polyamines are essential for normal cell growth, we still do not fully understand their specific molecular functions in vivo [PMID 3157043]. putrescine and spermidine are found in all life forms, and spermine is found mostly in eukaryotes. putrescine can be formed either directly from L-ornithine by ornithine decarboxylase (ODC) (see putrescine biosynthesis III) or indirectly from L-arginine by arginine decarboxylase (ADC) (see putrescine biosynthesis I and putrescine biosynthesis II). While the ODC pathway was considered the only mammalian pathway for polyamine biosynthesis, recently the presence of the ADC pathway in mammals has been demonstrated [PMID 11804860, 14738999]. In higher plants the presence of both pathways has been known for some time [PMID 11537482]. In bacteria, both pathways are common, and are often found side by side in the same organism [PMID 3157043]. About This Pathway In the ODC pathway putrescine is generated in a single reaction from L-ornithine by the enzyme ornithine decarboxylase. L-ornithine can be decarboxylated into putrescine for two purposes - either anabolically, for the generation of putrescine as a polyamine on its own, or as a precursor of spermidine, or catabolically, as a carbon and nitrogen source. Catabolic L-ornithine degradation is illustrated in the pathway superpathway of ornithine degradation. Enteric bacteria possess two forms of ornithine decarboxylase, a biosynthetic (or constitutive) form (for example, ornithine decarboxylase, biosynthetic), apparently present in all strains of Escherichia coli, and a biodegradative (or inducible) form (for example, ornithine decarboxylase, degradative), which is present in only some strains of Escherichia coli [PMID 3157043, 1939141]. Other organisms, such as Pseudomonas aeruginosa appear to have only a single ornithine decarboxylase, which is regulated in a complex manner to ensure proper expression for both polyamine biosynthesis and catabolism. Biosynthetic ornithine decarboxylase is inhibited by both putrescine and spermidine, and is activated by GTP and other nucleotides [PMID 4370496]. A synthetic compound, difluoromethylornithine, is a very potent mechanism-based (suicide) irreversible inhibitor of most ornithine decarboxylases, which has attracted much attention [PMID 6421528]. Interestingly, the Escherichia coli K-12 enzyme is completely immune to this inhibitor [PMID 6800359]. The formation of putrescine by the catalytic action of ornithine decarboxylase in Saccharomyces cerevisiae has been determined utilizing null mutants of the encoding gene (Δspe1) which are unable to grow but can be rescued by addition of polyamines to the growth medium [PMID 7929015, 7492339]. The regulation of the ornithine decarboxylase activity in yeast has been proposed to occur via an antizyme-like mechanism which controls the degradation of the enzyme [PMID 11535806].

Reaction steps:
1. H2O + L-arginine => urea + L-ornithine (EC 3.5.3.1; ARGINASE-RXN)
   enzyme: arginase, encoded by Kalax.0627s0015, Kalax.0321s0009
2. L-ornithine + H+ => putrescine + CO2 (EC 4.1.1.17; ORNDECARBOX-RXN)
   no enzyme is linked to this step in the database

Genes (2): Kalax.0627s0015, Kalax.0321s0009
